Pathway: Non-homologous end-joining - Nocardia gipuzkoensis
KEGG pathway ngp03450
Organism: Nocardia gipuzkoensis (Prokaryotes > Bacteria > Actinomycetota > Nocardia)
Derived from the reference map by orthology, which does not show that the pathway is active here.
Only part of this genome's gene assignments is listed here.
Class: Genetic Information Processing > Replication and repair

## Genes
LTT66_16680: ATP-dependent DNA ligase [K01971; EC 6.5.1.1]
ligD (LTT66_30105): non-homologous end-joining DNA ligase [K01971; EC 6.5.1.1]
LTT66_34840: ATP-dependent DNA ligase [K01971; EC 6.5.1.1]
